Trehalose biosynthesis in Deinococcus arenae

Class: Glycan biosynthesis. Proteins placed by automatic annotation (unreviewed entries).

Other members. Genes: treZ (GCM10008956_17000, A0A8H9L6I6)
